Pathway: Retinol metabolism - Strongylocentrotus purpuratus (purple sea urchin)
KEGG pathway spu00830
Organism: Strongylocentrotus purpuratus (purple sea urchin) (Eukaryotes > Animals > other Deuterostomes > Echinoderms)
The steps and any description are KEGG's general ones. This genome's genes are matched to them by orthology.
Class: Metabolism > Metabolism of cofactors and vitamins

[Reactions]
  beta-Carotene => Retinal. beta-Carotene + Oxygen <=> 2 Retinal (R00032, EC 1.13.11.63). Catalysed by beta-carotene 15,15'-dioxygenase: 591892.
  Retinoate => all-trans-Retinoyl-beta-glucuronide. Retinoate + UDP-glucuronate <=> all-trans-Retinoyl-beta-glucuronide + UDP (R02902, EC 2.4.1.17). Catalysed by glucuronosyltransferase: 100888011, 100888948, 100889303, 100892045, 100892570, 100893231, 100893272, 100893671, 105439455, 105443756, 105444322, 105444861, 115917912, 115918426, 115918951, 115919873, 115920758, 115922271, 115924776, 115925289, 115926435, 115926442, 115926443, 115926445, 115926714, 115928711, 575220, 575738, 578573, 578623, 578628, 578924, 580284, 580789, 580846, 581741, 581792, 581841, 581857, 581862, 582057, 582390, 582456, 582820, 582989, 584438, 585947, 586804, 586865, 589187, 589827, 591053, 591823, 592078, 592305, 592931, 592958, 593427, 593640, 755955, 764059.
  11-cis-Retinol => 11-cis-Retinyl palmitate. Palmitoyl-CoA + 11-cis-Retinol <=> CoA + 11-cis-Retinyl palmitate (R08381, EC 2.3.1.76). Catalysed by diacylglycerol O-acyltransferase 1: dgat1 (575003).
  9-cis-Retinol <=> 9-cis-Retinal. 9-cis-Retinol + NADP+ <=> 9-cis-Retinal + NADPH + H+ (R08383, EC 1.1.1.-). Catalysed by dehydrogenase/reductase SDR family member 4: 764565; retinol dehydrogenase 12: 115918582, 115923371, 115927508, 578695, 583677, 587795, 589814, 763133, 763589, 764462, 764557, 764683, 585277.
  Retinol <=> Retinal. Retinol + NAD+ <=> Retinal + NADH + H+ (R02124, EC 1.1.1.1, 1.1.1.105). Catalysed by S-(hydroxymethyl)glutathione dehydrogenase / alcohol dehydrogenase: adh5 (579220); retinol dehydrogenase 16: 115918616, 575923; all-trans-retinol dehydrogenase (NAD+): 576258, sdr16c5 (581999), 584929.
  Retinol => Retinyl ester. Acyl-CoA + Retinol <=> CoA + Retinyl ester (R02366, EC 2.3.1.76). Catalysed by diacylglycerol O-acyltransferase 1: dgat1.
  Retinyl ester => Retinol. Retinyl palmitate + H2O <=> Retinol + Hexadecanoic acid (R02368, EC 3.1.1.-). Catalysed by patatin-like phospholipase domain-containing protein 4: 115925507, 115925515, 763218, 763231.
  Retinol <=> Retinyl palmitate. Palmitoyl-CoA + Retinol <=> CoA + Retinyl palmitate (R02367, EC 2.3.1.76). Catalysed by diacylglycerol O-acyltransferase 1: dgat1.
  Retinol => all-trans-13,14-Dihydroretinol. all-trans-13,14-Dihydroretinol + Acceptor <=> Retinol + Reduced acceptor (R07163, EC 1.3.99.23). Catalysed by all-trans-retinol 13,14-reductase: 115919953, 581285.
  Retinol <=> Retinal. Retinol + NADP+ <=> Retinal + NADPH + H+ (R08379, EC 1.1.1.300, 1.1.1.-). Catalysed by dehydrogenase/reductase SDR family member 4: 764565; retinol dehydrogenase 8: 100888213, 100888308, 100891188, 100891757, 100893807, 100894059, 105436638, 105445111, 115918734, 115918852, 115918854, 115922989, 115925475, 574716, 574922, 575564, 577205, 577528, 577804, 582508, 585486, 586003, 590337, 591131, 591857, 592630, 592646, 592953, 762727, 765012; retinol dehydrogenase 12: 115918582, 115923371, 115927508, 578695, 583677, 587795, 589814, 763133, 763589, 764462, 764557, 764683, 585277; retinol dehydrogenase 13: rdh13 (593999).

[Compounds on the reference map, across all species]
Retinal; Retinol; Retinoate; Rhodopsin; 11-cis-Retinol; Retinyl ester; beta-Carotene; 11-cis-Retinal; Retinyl palmitate; 11-cis-Retinyl palmitate; Bathorhodopsin; Lumirhodopsin; Metarhodopsin; Iodopsin; all-trans-Retinoyl-beta-glucuronide; all-trans-13,14-Dihydroretinol; 9-cis-Retinoic acid; all-trans-4-Hydroxyretinoic acid; all-trans-4-Oxoretinoic acid; all-trans-18-Hydroxyretinoic acid; all-trans-5,6-Epoxyretinoic acid; 9-cis-Retinal; 9-cis-Retinol; 4-Oxoretinol; all-trans-3,4-Didehydroretinol
